# Pyruvate dehydrogenase E1

Organism: Drosophila melanogaster

## Subunits
Pyruvate dehydrogenase E1 component subunit alpha (Pdha, UniProt Q9W4H7), 2 copies, EC 1.2.4.1. The pyruvate dehydrogenase complex catalyzes the overall conversion of pyruvate to acetyl-CoA and CO(2).
Pyruvate dehydrogenase E1 component subunit beta (Pdhb, UniProt Q7K5K3), 2 copies, EC 1.2.4.1. The pyruvate dehydrogenase complex catalyzes the overall conversion of pyruvate to acetyl-CoA and CO2.

## Reactions catalysed
Pyruvic acid + Lipoamide => S-Acetyldihydrolipoamide-E + Carbon dioxide
Pyruvic acid => Acetyl-CoA